Organism: Anthoceros agrestis
Source: MapMan bin assignment (PLAZA 5.0)

Genes assigned to this bin (1):
- AagrBONN_evm.TU.Sc2ySwM_228.833

MapMan bin: Protein modification > glycosylation > N-linked glycosylation > dolichol-phosphate-linked oligosaccharide precursor assembly > alpha-1,2-mannosyltransferase (ALG9)
Identifier: 18.1.1.4.8
Parent bin: Protein modification > glycosylation > N-linked glycosylation > dolichol-phosphate-linked oligosaccharide precursor assembly
